Biotin biosynthesis in Halopseudomonas salegens

Class: Cofactor biosynthesis. Proteins placed by automatic annotation (unreviewed entries).

Sub-pathway: 7,8-diaminononanoate from 8-amino-7-oxononanoate (SAM route)
Step 1 of 1: adenosylmethionine--8-amino-7-oxononanoate transaminase (EC 2.6.1.62). Genes: bioA (SAMN05216210_0141, A0A1H2DZC0)
  (8S)-8-amino-7-oxononanoate + S-adenosyl-L-methionine = S-adenosyl-4-methylsulfanyl-2-oxobutanoate + (7R,8S)-7,8-diammoniononanoate [RHEA:16861]

Sub-pathway: biotin from 7,8-diaminononanoate
Step 1 of 2: dethiobiotin synthase (EC 6.3.3.3). Genes: bioD (SAMN05216210_0521, A0A1H2EAW3)
  (7R,8S)-7,8-diammoniononanoate + CO2 + ATP = (4R,5S)-dethiobiotin + ADP + phosphate + 3 H(+) [RHEA:15805]
Step 2 of 2: biotin synthase (EC 2.8.1.6). Genes: bioB (SAMN05216210_0517, A0A1H2EAS3)
  (4R,5S)-dethiobiotin + (sulfur carrier)-SH + 2 reduced [2Fe-2S]-[ferredoxin] + 2 S-adenosyl-L-methionine = (sulfur carrier)-H + biotin + 2 5'-deoxyadenosine + 2 L-methionine + 2 oxidized [2Fe-2S]-[ferredoxin] [RHEA:22060]

Not placed at a step:
Member: malonyl-[acyl-carrier protein] O-methyltransferase (EC 2.1.1.197). Genes: bioC (SAMN05216210_0520, A0A1H2EAJ0)
  malonyl-[ACP] + S-adenosyl-L-methionine = malonyl-[ACP] methyl ester + S-adenosyl-L-homocysteine [RHEA:17105]
Member: 8-amino-7-oxononanoate synthase (EC 2.3.1.47). Genes: bioF (SAMN05216210_0518, A0A1H2EAI0)
  6-carboxyhexanoyl-[ACP] + L-alanine + H(+) = (8S)-8-amino-7-oxononanoate + holo-[ACP] + CO2 [RHEA:42288]
